Oxidative phosphorylation in Thiomonas bhubaneswarensis

Class: Energy metabolism. Proteins placed by automatic annotation (unreviewed entries).

Member: cytochrome-c oxidase (EC 7.1.1.9). Genes: Ga0061069_101130 (A0A0K6HQI2), Ga0061069_105143 (A0A0K6I247)
  4 Fe(II)-[cytochrome c] + O2 + 8 H(+)(in) = 4 Fe(III)-[cytochrome c] + 2 H2O + 4 H(+)(out) [RHEA:11436]
Other members. Genes: Ga0061069_105140 (A0A0K6I243)
